N-acetylmuramate degradation in Bacteroides faecichinchillae

Class: Amino-sugar metabolism. Proteins placed by automatic annotation (unreviewed entries).

Member: N-acetylmuramic acid 6-phosphate etherase (EC 4.2.1.126). Genes: murQ (SAMN05444349_10342, A0A1M4U7A0)
  N-acetyl-D-muramate 6-phosphate + H2O = N-acetyl-D-glucosamine 6-phosphate + (R)-lactate [RHEA:26410]
